Isopentenyl diphosphate biosynthesis via mevalonate pathway in Streptococcus anginosus subsp. whileyi CCUG 39159

Class: Isoprenoid biosynthesis. Proteins placed by automatic annotation (unreviewed entries).

Other members. Genes: HMPREF1043_0036 (I0SJR9), mvk (HMPREF1043_0034, I0SJS3)
